# Riboflavin metabolism - Peptoniphilus harei
KEGG pathway phar00740
Organism: Peptoniphilus harei (Prokaryotes > Bacteria > other Bacillota > Peptoniphilus)
The steps and any description are KEGG's general ones. This genome's genes are matched to them by orthology.
Class: Metabolism > Metabolism of cofactors and vitamins

## Riboflavin biosynthesis, plants and bacteria, GTP => riboflavin/FMN/FAD (module M00125, partly present)
1) GTP => 2,5-Diamino-6-(5-phospho-D-ribosylamino)pyrimidin-4(3H)-one. GTP + 4 H2O <=> Formate + 2,5-Diamino-6-(5-phospho-D-ribosylamino)pyrimidin-4(3H)-one + 2 Orthophosphate (R00425, EC 3.5.4.25). Catalysed by 3,4-dihydroxy 2-butanone 4-phosphate synthase / GTP cyclohydrolase II: ribBA (NCTC13077_00451).
2) 2,5-Diamino-6-(5-phospho-D-ribosylamino)pyrimidin-4(3H)-one => 5-Amino-6-(5'-phosphoribosylamino)uracil. 2,5-Diamino-6-(5-phospho-D-ribosylamino)pyrimidin-4(3H)-one + H2O <=> 5-Amino-6-(5'-phosphoribosylamino)uracil + Ammonia (R03459, EC 3.5.4.26). Catalysed by diaminohydroxyphosphoribosylaminopyrimidine deaminase / 5-amino-6-(5-phosphoribosylamino)uracil reductase: ribD (NCTC13077_00453).
3) 5-Amino-6-(5'-phosphoribosylamino)uracil => 5-Amino-6-(5'-phospho-D-ribitylamino)uracil. 5-Amino-6-(5'-phospho-D-ribitylamino)uracil + NADP+ <=> 5-Amino-6-(5'-phosphoribosylamino)uracil + NADPH + H+ (R03458, EC 1.1.1.193). Catalysed by diaminohydroxyphosphoribosylaminopyrimidine deaminase / 5-amino-6-(5-phosphoribosylamino)uracil reductase: ribD.
4) 5-Amino-6-(5'-phospho-D-ribitylamino)uracil => 5-Amino-6-(1-D-ribitylamino)uracil. Reaction R07280. No gene is listed for this step.
5) New starting compound: D-Ribulose 5-phosphate => L-3,4-Dihydroxybutan-2-one 4-phosphate. D-Ribulose 5-phosphate <=> L-3,4-Dihydroxybutan-2-one 4-phosphate + Formate (R07281, EC 4.1.99.12). Catalysed by 3,4-dihydroxy 2-butanone 4-phosphate synthase / GTP cyclohydrolase II: ribBA.
6) 5-Amino-6-(1-D-ribitylamino)uracil + L-3,4-Dihydroxybutan-2-one 4-phosphate => 6,7-Dimethyl-8-(D-ribityl)lumazine. 5-Amino-6-(1-D-ribitylamino)uracil + L-3,4-Dihydroxybutan-2-one 4-phosphate <=> 6,7-Dimethyl-8-(D-ribityl)lumazine + 2 H2O + Orthophosphate (R04457, EC 2.5.1.78). Catalysed by 6,7-dimethyl-8-ribityllumazine synthase: ribH (NCTC13077_00450).
7) 6,7-Dimethyl-8-(D-ribityl)lumazine => Riboflavin. 2 6,7-Dimethyl-8-(D-ribityl)lumazine <=> Riboflavin + 5-Amino-6-(1-D-ribitylamino)uracil (R00066, EC 2.5.1.9). Catalysed by riboflavin synthase: ribE (NCTC13077_00452).
8) Riboflavin => FMN. ATP + Riboflavin <=> ADP + FMN (R00549, EC 2.7.1.26). Catalysed by riboflavin kinase / FMN adenylyltransferase: ribF (NCTC13077_00853).
9) FMN => FAD. ATP + FMN <=> Diphosphate + FAD (R00161, EC 2.7.7.2). Catalysed by riboflavin kinase / FMN adenylyltransferase: ribF.

## Further reactions
  Dimethylallyl diphosphate => Dimethylallyl phosphate. Dimethylallyl diphosphate + H2O <=> Dimethylallyl phosphate + Orthophosphate (R12896, EC 3.6.1.-). Catalysed by ADP-ribose diphosphatase: nudF (NCTC13077_00612).
